Pathway: beta-Alanine metabolism - Oratosquilla oratoria (Japanese mantis shrimp)
KEGG pathway oot00410
Organism: Oratosquilla oratoria (Japanese mantis shrimp) (Eukaryotes > Animals > other Arthropods > Crustaceans)
The steps and any description are KEGG's general ones. This genome's genes are matched to them by orthology.
Only part of this genome's gene assignments is listed here.
Class: Metabolism > Metabolism of other amino acids

[Malonate semialdehyde pathway, propanoyl-CoA => acetyl-CoA (module M00013, partly present)]
1) Propanoyl-CoA <=> Propenoyl-CoA. Propanoyl-CoA + Oxygen <=> Propenoyl-CoA + Hydrogen peroxide (R12356, EC 1.3.3.6). Catalysed by acyl-CoA oxidase: 143036734.
2) Propenoyl-CoA <=> 3-Hydroxypropionyl-CoA. 3-Hydroxypropionyl-CoA <=> Propenoyl-CoA + H2O (R03045, EC 4.2.1.17). Catalysed by enoyl-CoA hydratase: Echs1 (143033343).
3) 3-Hydroxypropionyl-CoA <=> 3-Hydroxypropanoate. 3-Hydroxypropanoate + CoA <=> 3-Hydroxypropionyl-CoA + H2O (R03158, EC 3.1.2.4). Catalysed by 3-hydroxyisobutyryl-CoA hydrolase: Hibch (143024720).
4) 3-Hydroxypropanoate <=> 3-Oxopropanoate. Reaction R01608.
5) 3-Oxopropanoate => Acetyl-CoA. 3-Oxopropanoate + CoA + NAD+ <=> Acetyl-CoA + CO2 + NADH + H+ (R00705, EC 1.2.1.18, 1.2.1.27). Catalysed by malonate-semialdehyde dehydrogenase (acetylating) / methylmalonate-semialdehyde dehydrogenase: 143033454. Alternatively: 3-Oxopropanoate + CoA + NADP+ <=> Acetyl-CoA + CO2 + NADPH + H+ (R00706, EC 1.2.1.18). Catalysed by malonate-semialdehyde dehydrogenase (acetylating) / methylmalonate-semialdehyde dehydrogenase: 143033454.

[Further reactions]
  L-Aspartate => beta-Alanine. L-Aspartate <=> beta-Alanine + CO2 (R00489, EC 4.1.1.15). Catalysed by glutamate decarboxylase: Gad1 (143036053).
  Malonyl-CoA => Acetyl-CoA. Malonyl-CoA <=> Acetyl-CoA + CO2 (R00233, EC 4.1.1.9). Catalysed by malonyl-CoA decarboxylase: 143036931.
  5,6-Dihydrouracil <=> 3-Ureidopropionate. 5,6-Dihydrouracil + H2O <=> 3-Ureidopropionate (R02269, EC 3.5.2.2). Catalysed by dihydropyrimidinase: CRMP (143025398).
  3-Ureidopropionate <=> beta-Alanine. 3-Ureidopropionate + H2O <=> beta-Alanine + CO2 + Ammonia (R00905, EC 3.5.1.6). Catalysed by beta-ureidopropionase: pyd3 (143024627).
  3-Aminopropanal => beta-Alanine. 3-Aminopropanal + NAD+ + H2O <=> beta-Alanine + NADH + H+ (R00904, EC 1.2.1.3). Catalysed by aldehyde dehydrogenase (NAD+): 143038575; aldehyde dehydrogenase family 9 member A1: 143022425; aldehyde dehydrogenase family 7 member A1: Aldh7A1 (143028627).
  4-Aminobutyraldehyde => 4-Aminobutanoate. 4-Aminobutyraldehyde + NAD+ + H2O <=> 4-Aminobutanoate + NADH + H+ (R02549, EC 1.2.1.3). Catalysed by aldehyde dehydrogenase (NAD+): 143038575; aldehyde dehydrogenase family 9 member A1: 143022425; aldehyde dehydrogenase family 7 member A1: Aldh7A1.
